A KEGG organism pathway
Organism: Porphyromonas sp. oral taxon 275 (Prokaryotes > Bacteria > Bacteroidota > Porphyromonas)
Genes are placed on KEGG's reference pathway by orthology. The organism may not use every step.

Genes
- mnmA (J4862_06410): tRNA 2-thiouridine(34) synthase MnmA [K00566; EC 2.8.1.13]
- thiS (J4862_06800): sulfur carrier protein ThiS [K03154]

Name of this pathway: Sulfur relay system - Porphyromonas sp. oral taxon 275
KEGG pathway porp04122
Class: Genetic Information Processing > Folding, sorting and degradation

Ubiquitin and ubiquitin-like proteins (Ubls) are signalling messengers that control many cellular functions, such as cell proliferation, apoptosis, and DNA repair. It is suggested that Ub-protein modification evolved from prokaryotic sulfurtransfer systems. Molybdenum cofactor (Moco) and thiamin are sulfur-containing cofactors whose biosynthesis includes a key sulfur transfer step that uses unique sulfur carrier proteins, MoaD and ThiS. Ubiquitin, MoaD, and ThiS are all structurally related proteins whose C-termini are activated through adenylation by homologous E1-like enzymes. s2T biosynthesis may share similar chemistry with Moco and thiamin synthesis. In Saccharomyces cerevisiae, Urm1 and Uba4 function as part of a ubl protein conjugation system, though they have sequence homology to bacterial sulfur-transfer enzymes and the ability to function in sulfur transfer.
